Pathway: Propanoate metabolism - Granulicatella elegans
KEGG pathway geg00640
Organism: Granulicatella elegans (Prokaryotes > Bacteria > Bacilli > Granulicatella)
Derived from the reference map by orthology, which does not show that the pathway is active here.
Class: Metabolism > Carbohydrate metabolism

Reactions:
  Propanoyl phosphate <=> Propanoyl-CoA. Propanoyl-CoA + Orthophosphate <=> Propanoyl phosphate + CoA (R00921, EC 2.3.1.8). Catalysed by phosphate acetyltransferase: pta (LK443_06260).
  2-Oxobutanoate <=> Propanoyl-CoA. 2-Oxobutanoate + CoA <=> Propanoyl-CoA + Formate (R06987, EC 2.3.1.54). Catalysed by formate C-acetyltransferase: pflB (LK443_02880).
  Enzyme N6-(dihydrolipoyl)lysine => Enzyme N6-(lipoyl)lysine. Enzyme N6-(dihydrolipoyl)lysine + NAD+ <=> Enzyme N6-(lipoyl)lysine + NADH + H+ (R07618, EC 1.8.1.4). Catalysed by dihydrolipoyl dehydrogenase: lpdA (LK443_06905).
  Propanoate <=> Propanoyl phosphate. ATP + Propanoate <=> ADP + Propanoyl phosphate (R01353, EC 2.7.2.1). Catalysed by acetate kinase: LK443_00390.
  2-Hydroxybutanoic acid <=> 2-Oxobutanoate. 2-Hydroxybutanoic acid + NAD+ <=> 2-Oxobutanoate + NADH + H+ (R01000, EC 1.1.1.27). Catalysed by L-lactate dehydrogenase: LK443_04500.
  Methylglyoxal => Hydroxyacetone. Methylglyoxal + NADPH + H+ <=> Hydroxyacetone + NADP+ (R02528, EC 1.1.1.-). Catalysed by NADP-dependent alcohol dehydrogenase: LK443_07900.
